Organism: Toxocara canis. Proteins placed by automatic annotation (unreviewed entries).

Member: dihydropyrimidine dehydrogenase (NADP(+)) (EC 1.3.1.2). Genes: dpyd-1 (Tcan_18554, A0A0B2VRC7), A0A183UWQ2
  5,6-dihydrouracil + NADP(+) = uracil + NADPH + H(+) [RHEA:18093]

Pathway: beta-alanine biosynthesis (amino-acid biosynthesis) in Toxocara canis.
